Organism: Legionella oakridgensis ATCC 33761 = DSM 21215. Proteins placed by automatic annotation (unreviewed entries).

Other members. Genes: Loa_01779 (W0BF75)

Pathway: purine nucleoside salvage (purine metabolism) in Legionella oakridgensis ATCC 33761 = DSM 21215.
